Regulon: Pavir.2NG529800 targets (part 1 of 2)
Species: Panicum virgatum
Database: PlantRegMap

Genes with the motif in their promoter (1671):
Pavir.8KG192800, Pavir.5KG572100, Pavir.4KG252600, Pavir.J065600, Pavir.4NG337600, Pavir.8KG206800, Pavir.2NG189600, Pavir.8KG171300, Pavir.9NG234900, Pavir.1NG044300, Pavir.9KG117000, Pavir.5NG496000, Pavir.7NG405700, Pavir.9NG675600, Pavir.7KG213100, Pavir.6KG189500, Pavir.8KG203600, Pavir.1NG405600, Pavir.2KG589300, Pavir.9NG178700, Pavir.5NG192500, Pavir.5NG215900, Pavir.6NG340800, Pavir.2KG330800, Pavir.9NG726600,
Pavir.9KG394700, Pavir.3NG094800, Pavir.7NG418300, Pavir.4KG264600, Pavir.8KG346100, Pavir.J547400, Pavir.5NG409600, Pavir.2NG539600, Pavir.3NG298500, Pavir.9NG634800, Pavir.5NG346300, Pavir.4KG059000, Pavir.5NG450000, Pavir.3KG095500, Pavir.4KG004400, Pavir.3NG242300, Pavir.7NG055400, Pavir.6KG268100, Pavir.5KG096700, Pavir.9NG364600, Pavir.3NG224000, Pavir.5KG521700, Pavir.6KG257000, Pavir.4NG182900, Pavir.1KG537800,
Pavir.5KG527900, Pavir.J031100, Pavir.7KG184400, Pavir.2NG465900, Pavir.6KG274900, Pavir.9NG217000, Pavir.2KG108300, Pavir.3NG111100, Pavir.3KG172100, Pavir.7NG017100, Pavir.2NG004900, Pavir.4NG095400, Pavir.4KG197500, Pavir.2KG561000, Pavir.2NG188700, Pavir.8KG372000, Pavir.8KG169400, Pavir.2KG304200, Pavir.4KG400600, Pavir.9KG584700, Pavir.9KG553600, Pavir.4NG213800, Pavir.3KG041500, Pavir.5KG665900, Pavir.9KG521400,
Pavir.6KG382100, Pavir.4NG200400, Pavir.4KG347100, Pavir.3KG226100, Pavir.4NG142400, Pavir.7NG003300, Pavir.5KG500400, Pavir.3KG292900, Pavir.5KG300000, Pavir.1NG285500, Pavir.5KG657900, Pavir.6KG354600, Pavir.3NG258000, Pavir.1KG150800, Pavir.8KG183900, Pavir.1KG326000, Pavir.7KG160900, Pavir.7KG149300, Pavir.7KG314600, Pavir.1KG521400, Pavir.9NG401700, Pavir.8NG235600, Pavir.8NG015800, Pavir.4NG084000, Pavir.6KG146100,
Pavir.4KG285600, Pavir.3KG203300, Pavir.4NG161000, Pavir.8NG302700, Pavir.J474300, Pavir.9KG534600, Pavir.5KG348400, Pavir.3NG275600, Pavir.5KG742400, Pavir.3NG012200, Pavir.J142500, Pavir.9NG401600, Pavir.9KG269300, Pavir.3KG131800, Pavir.5KG418400, Pavir.3KG457900, Pavir.1KG055900, Pavir.8NG178500, Pavir.5NG517900, Pavir.6KG237300, Pavir.2NG315300, Pavir.6NG126700, Pavir.1NG473400, Pavir.6KG274400, Pavir.7NG008600,
Pavir.2KG464700, Pavir.2NG506200, Pavir.9KG185100, Pavir.2NG360800, Pavir.3KG390500, Pavir.1NG121400, Pavir.2NG228300, Pavir.3KG524300, Pavir.9NG202000, Pavir.9NG501500, Pavir.9NG330900, Pavir.9KG573600, Pavir.2NG121100, Pavir.2KG083400, Pavir.6KG365200, Pavir.1KG218700, Pavir.9NG047000, Pavir.5KG094200, Pavir.J079600, Pavir.4NG210200, Pavir.1NG467300, Pavir.1KG014300, Pavir.1KG197500, Pavir.1KG248900, Pavir.6NG334300,
Pavir.5NG449600, Pavir.3KG551100, Pavir.J403200, Pavir.6KG353800, Pavir.2KG451100, Pavir.3NG100500, Pavir.2NG223200, Pavir.J672600, Pavir.3KG287600, Pavir.2NG093000, Pavir.J084600, Pavir.9NG480500, Pavir.4NG205400, Pavir.J639100, Pavir.2NG419100, Pavir.5NG265600, Pavir.4KG278600, Pavir.9NG755500, Pavir.9NG633300, Pavir.3KG144400, Pavir.9KG124000, Pavir.J442500, Pavir.8NG030200, Pavir.9NG247200, Pavir.3KG020200,
Pavir.8KG076200, Pavir.2KG522000, Pavir.9KG043500, Pavir.1KG006500, Pavir.5KG680500, Pavir.4KG015000, Pavir.3KG291900, Pavir.1NG143400, Pavir.6NG209000, Pavir.9KG202400, Pavir.5NG580500, Pavir.5KG575100, Pavir.6NG365400, Pavir.5NG272900, Pavir.2KG186900, Pavir.9KG602500, Pavir.5KG205800, Pavir.3KG292000, Pavir.6KG202200, Pavir.5KG111700, Pavir.2KG284400, Pavir.4KG216000, Pavir.J056600, Pavir.9NG570400, Pavir.5KG702600,
Pavir.3NG284300, Pavir.6NG145800, Pavir.9NG793100, Pavir.8KG175600, Pavir.1KG073400, Pavir.6NG020500, Pavir.2NG086600, Pavir.6NG051200, Pavir.4NG302500, Pavir.4NG126800, Pavir.7NG444100, Pavir.9NG187300, Pavir.5KG487500, Pavir.2NG092600, Pavir.5KG567000, Pavir.6NG011900, Pavir.6KG184600, Pavir.9NG755400, Pavir.5KG390300, Pavir.3NG099500, Pavir.9KG453700, Pavir.4NG172400, Pavir.6NG018800, Pavir.4NG290700, Pavir.4KG231300,
Pavir.9NG004500, Pavir.8NG119300, Pavir.8NG082300, Pavir.9KG476700, Pavir.4NG089200, Pavir.6KG392700, Pavir.5KG429500, Pavir.4KG275100, Pavir.1KG498400, Pavir.6KG006600, Pavir.1NG049800, Pavir.9NG819500, Pavir.9NG730000, Pavir.3NG024700, Pavir.2KG080800, Pavir.9NG467600, Pavir.2NG378100, Pavir.1KG464600, Pavir.9NG040100, Pavir.6NG048700, Pavir.9NG016500, Pavir.6NG348000, Pavir.3KG030500, Pavir.J735800, Pavir.5KG492600,
Pavir.2KG031300, Pavir.4KG309200, Pavir.6NG016200, Pavir.2NG273700, Pavir.7NG155900, Pavir.7NG139800, Pavir.5NG052700, Pavir.2KG372800, Pavir.5KG477400, Pavir.1KG054200, Pavir.9NG608600, Pavir.8KG136400, Pavir.4KG212200, Pavir.8NG212400, Pavir.5KG489400, Pavir.3KG288500, Pavir.6KG237200, Pavir.J322800, Pavir.5KG105800, Pavir.3KG388200, Pavir.J206600, Pavir.5NG143800, Pavir.4NG068000, Pavir.1NG146000, Pavir.5KG000900,
Pavir.7KG074900, Pavir.J755900, Pavir.1KG495700, Pavir.6NG364200, Pavir.9KG395900, Pavir.2NG189700, Pavir.9KG407200, Pavir.6KG100400, Pavir.5KG296500, Pavir.5KG168300, Pavir.3KG530600, Pavir.4KG131900, Pavir.5KG261600, Pavir.9NG491600, Pavir.2KG266800, Pavir.9KG103100, Pavir.7NG417800, Pavir.1KG416300, Pavir.6NG280500, Pavir.3KG544300, Pavir.4NG145200, Pavir.5NG583900, Pavir.7NG250900, Pavir.2NG056100, Pavir.8NG221500,
Pavir.J255900, Pavir.5NG254800, Pavir.1NG164600, Pavir.9NG313100, Pavir.7KG346200, Pavir.4NG329600, Pavir.4KG247700, Pavir.6NG060100, Pavir.9NG025900, Pavir.4NG143000, Pavir.9NG453400, Pavir.5KG001500, Pavir.8KG393800, Pavir.7KG094000, Pavir.5NG236100, Pavir.9KG371400, Pavir.6KG023900, Pavir.9NG739600, Pavir.9KG588400, Pavir.1NG129500, Pavir.8NG074600, Pavir.6NG012100, Pavir.6KG314100, Pavir.4NG070900, Pavir.9NG615000,
Pavir.2KG395300, Pavir.3NG057400, Pavir.9NG782300, Pavir.2KG379400, Pavir.5KG743500, Pavir.3KG131700, Pavir.7KG344600, Pavir.2NG411200, Pavir.3KG457600, Pavir.7NG296600, Pavir.6NG026300, Pavir.2NG551800, Pavir.5KG108700, Pavir.4KG076400, Pavir.1NG146800, Pavir.5NG326700, Pavir.7NG058100, Pavir.3NG252500, Pavir.2NG646900, Pavir.1NG266800, Pavir.7KG128800, Pavir.9NG178800, Pavir.8NG121100, Pavir.3KG420400, Pavir.9NG194500,
Pavir.7NG115400, Pavir.7KG043800, Pavir.6NG012400, Pavir.9KG540200, Pavir.1KG395800, Pavir.3NG285600, Pavir.8KG085900, Pavir.8KG215900, Pavir.9NG263900, Pavir.7KG300800, Pavir.1KG214500, Pavir.3KG224400, Pavir.7NG249200, Pavir.9NG444400, Pavir.9KG327200, Pavir.4NG013000, Pavir.3NG315100, Pavir.9KG490400, Pavir.2NG565700, Pavir.6KG077700, Pavir.6KG101700, Pavir.1KG447400, Pavir.7KG267700, Pavir.5KG246100, Pavir.2KG344100,
Pavir.6NG011100, Pavir.1KG274300, Pavir.7NG360700, Pavir.2KG573900, Pavir.9NG480600, Pavir.7KG013000, Pavir.9NG437600, Pavir.2KG349900, Pavir.8KG068500, Pavir.9NG419000, Pavir.9NG442700, Pavir.J678000, Pavir.1NG530400, Pavir.3KG547100, Pavir.7NG307200, Pavir.3KG340900, Pavir.7NG165500, Pavir.J538200, Pavir.5NG532100, Pavir.J314500, Pavir.7KG133000, Pavir.9NG512900, Pavir.2NG157800, Pavir.5NG234600, Pavir.1NG022900,
Pavir.5NG277900, Pavir.1NG106400, Pavir.9NG157100, Pavir.2KG519600, Pavir.2NG335500, Pavir.2KG112400, Pavir.2KG036300, Pavir.J428000, Pavir.4NG151600, Pavir.3KG210100, Pavir.5KG698300, Pavir.3KG103600, Pavir.7NG168000, Pavir.2KG244700, Pavir.3KG095000, Pavir.9NG782200, Pavir.7KG359400, Pavir.6KG020700, Pavir.3KG000300, Pavir.5NG442300, Pavir.2NG217100, Pavir.2NG353500, Pavir.6KG366700, Pavir.8KG245300, Pavir.5KG493600,
Pavir.3NG143800, Pavir.6KG360000, Pavir.2KG588600, Pavir.7KG170500, Pavir.2NG062800, Pavir.7NG140900, Pavir.3KG194000, Pavir.2NG425400, Pavir.5KG769200, Pavir.8KG027300, Pavir.3KG409100, Pavir.1NG030100, Pavir.J443000, Pavir.2KG075400, Pavir.7KG228700, Pavir.9NG155600, Pavir.8NG146900, Pavir.2NG410800, Pavir.1NG503600, Pavir.1KG389900, Pavir.4NG099700, Pavir.5KG151600, Pavir.6NG060200, Pavir.3KG407000, Pavir.2NG437700,
Pavir.9KG419700, Pavir.3NG169600, Pavir.9KG339600, Pavir.5KG339800, Pavir.2NG355400, Pavir.3KG509200, Pavir.1NG202900, Pavir.5KG641500, Pavir.4NG054000, Pavir.3KG116600, Pavir.8NG228400, Pavir.5NG355600, Pavir.4NG108700, Pavir.1NG234900, Pavir.5NG359700, Pavir.4NG213600, Pavir.2NG437800, Pavir.4KG121100, Pavir.4NG001800, Pavir.4NG095300, Pavir.2NG241700, Pavir.3KG368800, Pavir.2KG427500, Pavir.5KG759800, Pavir.7KG182600,
Pavir.2KG464400, Pavir.2NG440500, Pavir.3KG255700, Pavir.6NG018400, Pavir.1KG319800, Pavir.1KG225700, Pavir.3KG061700, Pavir.3NG236800, Pavir.1KG485000, Pavir.8NG048100, Pavir.8NG277600, Pavir.6NG355100, Pavir.5KG680300, Pavir.4KG386200, Pavir.2KG477200, Pavir.J676600, Pavir.6KG170900, Pavir.3NG058000, Pavir.5KG533400, Pavir.6KG404600, Pavir.4NG187000, Pavir.5KG669100, Pavir.5KG576100, Pavir.3NG002700, Pavir.2NG144000,
Pavir.7KG426600, Pavir.2NG542000, Pavir.8NG095200, Pavir.7NG167800, Pavir.1KG105500, Pavir.1KG395700, Pavir.7KG423300, Pavir.7NG253400, Pavir.6KG004000, Pavir.5KG400500, Pavir.9KG235200, Pavir.8NG167600, Pavir.4NG137800, Pavir.3KG364500, Pavir.6KG227700, Pavir.2NG127400, Pavir.J479000, Pavir.7KG151700, Pavir.8KG024100, Pavir.6KG163300, Pavir.1NG115700, Pavir.9KG083500, Pavir.1KG480500, Pavir.9NG226600, Pavir.8NG204400,
Pavir.2NG105000, Pavir.9NG207600, Pavir.J246600, Pavir.2KG037300, Pavir.2NG304500, Pavir.8NG078300, Pavir.8NG255900, Pavir.7KG351900, Pavir.4KG237300, Pavir.9KG548200, Pavir.5KG579600, Pavir.7NG286100, Pavir.7NG200800, Pavir.7KG259400, Pavir.1KG053700, Pavir.8KG345700, Pavir.9NG488000, Pavir.7NG325100, Pavir.1NG345200, Pavir.8KG342200, Pavir.5NG526800, Pavir.1NG092500, Pavir.J469300, Pavir.5KG383700, Pavir.7KG269600,
Pavir.8KG202100, Pavir.J613000, Pavir.7NG151000, Pavir.8KG351800, Pavir.7NG056700, Pavir.9KG599500, Pavir.1KG104600, Pavir.6NG289000, Pavir.1KG323200, Pavir.5KG578700, Pavir.6NG326200, Pavir.1KG306100, Pavir.2KG439000, Pavir.9NG753100, Pavir.6NG122300, Pavir.1NG446900, Pavir.6KG220900, Pavir.2KG372700, Pavir.6NG338900, Pavir.4KG137800, Pavir.6NG194400, Pavir.3KG105700, Pavir.1KG348400, Pavir.2NG503700, Pavir.1NG495100,
Pavir.5NG632000, Pavir.2NG413100, Pavir.5NG627700, Pavir.8KG151200, Pavir.5NG641500, Pavir.9NG224500, Pavir.2KG393600, Pavir.1KG420600, Pavir.J790000, Pavir.5KG369700, Pavir.1NG047500, Pavir.2KG468400, Pavir.3KG416400, Pavir.6NG355900, Pavir.7NG338600, Pavir.J079400, Pavir.7NG062100, Pavir.3KG269400, Pavir.9KG254900, Pavir.2KG143900, Pavir.4NG076900, Pavir.5NG116400, Pavir.7NG156000, Pavir.2KG056400, Pavir.1NG276800,
Pavir.2NG549300, Pavir.9NG721900, Pavir.9NG201600, Pavir.5KG484200, Pavir.7KG172900, Pavir.3NG047000, Pavir.5NG199700, Pavir.8KG041800, Pavir.1NG161300, Pavir.5NG303100, Pavir.5KG188400, Pavir.J396600, Pavir.9KG172600, Pavir.4KG358400, Pavir.7KG267300, Pavir.2KG345900, Pavir.2KG208400, Pavir.1KG155700, Pavir.9NG320000, Pavir.7KG156900, Pavir.1NG440600, Pavir.9NG046100, Pavir.9KG312500, Pavir.5NG136500, Pavir.5NG278400,
Pavir.1KG447000, Pavir.3KG268100, Pavir.7NG202500, Pavir.8KG241100, Pavir.3KG425500, Pavir.2KG268600, Pavir.3KG510300, Pavir.4KG252200, Pavir.2KG335200, Pavir.4KG381400, Pavir.3KG511700, Pavir.6NG301200, Pavir.9NG146400, Pavir.3KG151000, Pavir.7NG395800, Pavir.3KG130200, Pavir.2KG558200, Pavir.7NG231900, Pavir.2NG609500, Pavir.2NG022200, Pavir.6KG141600, Pavir.1KG441100, Pavir.8NG054600, Pavir.5NG312600, Pavir.9KG336900,
Pavir.2KG393200, Pavir.5KG040700, Pavir.6KG032900, Pavir.1KG322000, Pavir.5KG576000, Pavir.2KG535600, Pavir.1KG496000, Pavir.3NG170000, Pavir.9NG235200, Pavir.5KG073400, Pavir.9NG029100, Pavir.5NG033000, Pavir.3NG090500, Pavir.8NG015900, Pavir.8KG148000, Pavir.5KG641300, Pavir.2NG539300, Pavir.1NG275100, Pavir.7NG414400, Pavir.4NG303100, Pavir.8KG176400, Pavir.4KG182600, Pavir.4NG304100, Pavir.J054800, Pavir.8NG320600,
Pavir.7KG314200, Pavir.2KG366600, Pavir.2NG006200, Pavir.2NG256700, Pavir.9NG460700, Pavir.2NG278000, Pavir.3NG296900, Pavir.7NG053800, Pavir.7NG181800, Pavir.4KG026200, Pavir.2NG558900, Pavir.8KG143600, Pavir.3KG539400, Pavir.1NG360700, Pavir.9NG060600, Pavir.4KG129600, Pavir.9NG205400, Pavir.1KG005500, Pavir.2KG426300, Pavir.6KG172400, Pavir.5KG672300, Pavir.7NG364400, Pavir.2NG651100, Pavir.8NG338300, Pavir.7KG430000,
Pavir.7KG307900, Pavir.5NG325000, Pavir.6KG202300, Pavir.1NG126300, Pavir.5NG203800, Pavir.1NG266700, Pavir.2KG031600, Pavir.9NG517000, Pavir.5KG636400, Pavir.1KG293000, Pavir.1NG191500, Pavir.1KG316100, Pavir.6KG257100, Pavir.9KG492200, Pavir.9NG087600, Pavir.2NG353600, Pavir.4NG077000, Pavir.9KG431400, Pavir.3NG168900, Pavir.1NG093600, Pavir.6NG105800, Pavir.2NG249000, Pavir.9NG293200, Pavir.8NG270600, Pavir.5NG199600,
Pavir.8NG161000, Pavir.9NG694500, Pavir.5NG360900, Pavir.2NG112900, Pavir.4NG140400, Pavir.1KG544100, Pavir.7NG009300, Pavir.9KG222500, Pavir.6KG146200, Pavir.7NG387100, Pavir.9KG646700, Pavir.7KG287800, Pavir.1KG089000, Pavir.8KG276200, Pavir.9NG706500, Pavir.2KG595000, Pavir.8KG348000, Pavir.9KG522300, Pavir.9NG209500, Pavir.9KG038400, Pavir.8NG288500, Pavir.5NG318600, Pavir.2NG208400, Pavir.1NG210600, Pavir.5NG486700,
Pavir.6NG268400, Pavir.1NG226500, Pavir.8NG282100, Pavir.J523500, Pavir.5NG354100, Pavir.9NG692500, Pavir.8KG222800, Pavir.8KG091600, Pavir.2KG256100, Pavir.3KG217700, Pavir.5NG347500, Pavir.6NG363900, Pavir.3KG244500, Pavir.5KG615100, Pavir.5NG403000, Pavir.3KG236500, Pavir.8NG176200, Pavir.1KG097200, Pavir.9NG713200, Pavir.5NG149400, Pavir.8KG159500, Pavir.J230100, Pavir.3KG109000, Pavir.3KG389700, Pavir.5KG505400,
Pavir.2KG418600, Pavir.4NG150300, Pavir.9NG471300, Pavir.7NG135800, Pavir.5NG206400, Pavir.6NG346800, Pavir.J758900, Pavir.3KG035400, Pavir.5KG485500, Pavir.7NG165300, Pavir.5NG149300, Pavir.6NG120000, Pavir.8KG080000, Pavir.9KG098500, Pavir.3KG544900, Pavir.7NG152400, Pavir.9KG488800, Pavir.9KG183700, Pavir.1NG247000, Pavir.7NG012000, Pavir.9NG518300, Pavir.6KG276800, Pavir.9KG514200, Pavir.6NG156900, Pavir.7NG405500,
Pavir.4KG294300, Pavir.4NG073000, Pavir.5KG043700, Pavir.6NG312500, Pavir.J299000, Pavir.J709000, Pavir.3NG297900, Pavir.9KG633700, Pavir.7KG041300, Pavir.8NG089500, Pavir.2KG329300, Pavir.J071500, Pavir.9KG546600, Pavir.8KG345400, Pavir.8KG358500, Pavir.5NG530500, Pavir.1KG310700, Pavir.6NG197000, Pavir.6NG019100, Pavir.9KG609300, Pavir.4NG343000, Pavir.2KG032000, Pavir.2KG285400, Pavir.7NG149900, Pavir.7KG232900,
Pavir.9NG847900, Pavir.7NG342900, Pavir.5NG526700, Pavir.9KG346900, Pavir.2KG468300, Pavir.7NG098100, Pavir.6KG400700, Pavir.6KG159800, Pavir.3KG417000, Pavir.1NG303500, Pavir.3KG158600, Pavir.6KG193200, Pavir.2NG088400, Pavir.3KG410500, Pavir.4KG181100, Pavir.9NG562200, Pavir.1KG388700, Pavir.2NG089800, Pavir.6NG303300, Pavir.7KG198100, Pavir.1KG159100, Pavir.2NG277200, Pavir.8NG055600, Pavir.7KG312300, Pavir.7KG095800
